Organism: Marinobacter vinifirmus. Proteins placed by automatic annotation (unreviewed entries).

Sub-pathway: phosphatidylethanolamine from CDP-diacylglycerol
Step 2 of 2: phosphatidylserine decarboxylase (EC 4.1.1.65). Genes: psd (B9Q17_15000, A0A7Z1DXK5)
  a 1,2-diacyl-sn-glycero-3-phospho-L-serine + H(+) = a 1,2-diacyl-sn-glycero-3-phosphoethanolamine + CO2 [RHEA:20828]

Pathway: phosphatidylethanolamine biosynthesis (phospholipid metabolism) in Marinobacter vinifirmus.
